Organism: Pistricoccus aurantiacus. Proteins placed by automatic annotation (unreviewed entries).

Sub-pathway: 7,8-dihydroneopterin triphosphate from GTP
Step 1 of 1: GTP cyclohydrolase I (EC 3.5.4.16). Genes: folE (FGL86_15425, A0A5B8T039)
  GTP + H2O = 7,8-dihydroneopterin 3'-triphosphate + formate + H(+) [RHEA:17473]

Pathway: 7,8-dihydroneopterin triphosphate biosynthesis (cofactor biosynthesis) in Pistricoccus aurantiacus.
